Tetrahydrofolate interconversion in Geovibrio thiophilus

Class: One-carbon metabolism. Proteins placed by automatic annotation (unreviewed entries).

Member: glycine hydroxymethyltransferase (EC 2.1.2.1). Genes: glyA (EP073_03840, A0A410JWJ6)
  (6R)-5,10-methylene-5,6,7,8-tetrahydrofolate + glycine + H2O = (6S)-5,6,7,8-tetrahydrofolate + L-serine [RHEA:15481]
Member: methylenetetrahydrofolate reductase (NADH) (EC 1.5.1.54); methylenetetrahydrofolate reductase [NAD(P)H] (EC 1.5.1.20). Genes: metF (EP073_09495, A0A3R5Y7I8)
  (6S)-5-methyl-5,6,7,8-tetrahydrofolate + NAD(+) = (6R)-5,10-methylene-5,6,7,8-tetrahydrofolate + NADH + H(+) [RHEA:19821]
Member: methylenetetrahydrofolate dehydrogenase (NADP(+)) (EC 1.5.1.5); methenyltetrahydrofolate cyclohydrolase (EC 3.5.4.9). Genes: folD (EP073_00705, A0A3R5YXM5)
  (6R)-5,10-methylene-5,6,7,8-tetrahydrofolate + NADP(+) = (6R)-5,10-methenyltetrahydrofolate + NADPH [RHEA:22812]
  (6R)-5,10-methenyltetrahydrofolate + H2O = (6R)-10-formyltetrahydrofolate + H(+) [RHEA:23700]
